# Oxidative phosphorylation - Pseudomonas knackmussii
KEGG pathway pkc00190
Organism: Pseudomonas knackmussii (Prokaryotes > Bacteria > other Gammaproteobacteria > Pseudomonas)
The steps and any description are KEGG's general ones. This genome's genes are matched to them by orthology.
Class: Metabolism > Energy metabolism

[Reactions]
* Succinate + Quinone => Fumarate + Hydroquinone. Quinone + Succinate <=> Hydroquinone + Fumarate (R02164, EC 1.3.5.1). Catalysed by succinate dehydrogenase flavoprotein subunit: sdhA (PKB_2040); succinate dehydrogenase iron-sulfur subunit: sdhb3 (PKB_4367), sdhb1 (PKB_2041); succinate dehydrogenase cytochrome b subunit: sdhC (PKB_2038); succinate dehydrogenase membrane anchor subunit: sdhD (PKB_2039).
* Ubiquinone + NADH + H+ => Ubiquinol + NAD+. Ubiquinone + NADH + H+ + 4 H+ <=> Ubiquinol + NAD+ + 4 H+ (R11945, EC 7.1.1.2). Catalysed by NADH-quinone oxidoreductase subunit A: nuoA2 (PKB_3394); NADH-quinone oxidoreductase subunit B: nuoB (PKB_3395); NADH-quinone oxidoreductase subunit E: nuoE (PKB_3397); NADH-quinone oxidoreductase subunit F: nuoF (PKB_3398), nuoF2 (PKB_5517); NADH-quinone oxidoreductase subunit G: nuoG (PKB_3399); NADH-quinone oxidoreductase subunit H: nuoH (PKB_3400); NADH-quinone oxidoreductase subunit I: nuoI (PKB_3401); NADH-quinone oxidoreductase subunit J: nuoJ (PKB_3402); NADH-quinone oxidoreductase subunit K: PKB_3403; NADH-quinone oxidoreductase subunit L: nuoL (PKB_3404); NADH-quinone oxidoreductase subunit M: nuoM (PKB_3405); NADH-quinone oxidoreductase subunit N: nuoN (PKB_3406); NADH-quinone oxidoreductase subunit C/D: nuoC (PKB_3396).

[Other genes on the map]
* PKB_2304: NADH dehydrogenase-like protein Rv1812c/MT1860 [K03885; EC 1.6.5.9]
* ndh (PKB_4753): NADH dehydrogenase [K03885; EC 1.6.5.9]
* PKB_4378: NADH dehydrogenase-like protein Rv1812c/MT1860 [K03885; EC 1.6.5.9]
* petA (PKB_4539): Ubiquinol-cytochrome c reductase iron-sulfur subunit [K00411; EC 7.1.1.8]
* petB (PKB_4538): Cytochrome b [K00412]
* petC (PKB_4537): Cytochrome c1 [K00413]
* cyoE1 (PKB_0069): Protoheme IX farnesyltransferase 1 [K02257; EC 2.5.1.141]
* cyoE2 (PKB_4754): Protoheme IX farnesyltransferase 2 [K02257; EC 2.5.1.141]
* PKB_4755: Conserved hypothetical membrane protein [K02300]
* PKB_0074: hypothetical protein [K02276; EC 7.1.1.9]
* ctaD (PKB_0076): Cytochrome c oxidase subunit 1 [K02274; EC 7.1.1.9]
* coxB (PKB_0077): cytochrome C oxidase subunit II [K02275; EC 7.1.1.9]
* PKB_0075: cytochrome C oxidase assembly protein [K02258]
* PKB_0070: hypothetical protein [K02259; EC 1.17.99.9]
* fixn5 (PKB_4359): Cytochrome c oxidase subunit 1 homolog,bacteroid [K00404; EC 7.1.1.9]
* fixn1 (PKB_2152): Cytochrome c oxidase subunit 1 homolog,bacteroid [K00404; EC 7.1.1.9]
* fixn3 (PKB_2156): Cytochrome c oxidase subunit 1 homolog,bacteroid [K00404; EC 7.1.1.9]
* ccoO-2 (PKB_2151): cbb3-type cytochrome c oxidase subunit II [K00405]
* ccoO2 (PKB_2155): cbb3-type cytochrome C oxidase subunit II [K00405]
* PKB_2150: hypothetical membrane protein [K00407]
* PKB_2154: hypothetical membrane protein [K00407]
* ccoP2 (PKB_2149): Cbb3-type cytochrome c oxidase subunit CcoP2 [K00406]
* ccoP (PKB_2153): Cbb3-type cytochrome c oxidase subunit CcoP [K00406]
* cyoC (PKB_4756): Cytochrome o ubiquinol oxidase subunit 3 [K02299]
* cyoB (PKB_4757): Ubiquinol oxidase subunit 1 [K02298; EC 7.1.1.3]
* cyoA (PKB_4758): Ubiquinol oxidase subunit 2 [K02297; EC 7.1.1.3]
* cydA (PKB_2138): Cytochrome d ubiquinol oxidase subunit 1 [K00425; EC 7.1.1.7]
* cioA (PKB_5103): cyanide insensitive terminal oxidase [K00425; EC 7.1.1.7]
* cydB (PKB_2137): Cytochrome d ubiquinol oxidase subunit 2 [K00426; EC 7.1.1.7]
* cioB (PKB_5102): cyanide insensitive terminal oxidase [K00426; EC 7.1.1.7]
* PKB_2136: hypothetical membrane protein [K00424; EC 7.1.1.7]
* PKB_2698: hypothetical protein [K08738]
* atpA (PKB_5811): ATP synthase subunit alpha [K02111; EC 7.1.2.2, 7.2.2.1]
* atpD (PKB_5809): ATP synthase subunit beta [K02112; EC 7.1.2.2, 7.2.2.1]
* atpG (PKB_5810): ATP synthase gamma chain [K02115]
* atpH (PKB_5812): ATP synthase subunit delta [K02113]
* atpC (PKB_5808): ATP synthase epsilon chain [K02114]
* atpB (PKB_5815): ATP synthase subunit a [K02108]
* atpF (PKB_5813): ATP synthase subunit b [K02109]
* PKB_5814: hypothetical membrane protein [K02110]
* ppa (PKB_4895): Inorganic pyrophosphatase [K01507; EC 3.6.1.1]
* ppk (PKB_0324): Polyphosphate kinase [K00937; EC 2.7.4.1]
* PKB_2207: hypothetical protein [K22468; EC 2.7.4.34]
* PKB_3479: polyphosphate kinase 2, family [K22468; EC 2.7.4.34]

[Modules complete in this genome]
* Cytochrome c oxidase, cbb3-type (M00156)
* Cytochrome bd ubiquinol oxidase (M00153)
* NADH:quinone oxidoreductase, prokaryotes (M00144)
* Succinate dehydrogenase, prokaryotes (M00149)
* Cytochrome bc1 complex respiratory unit (M00151)
* Cytochrome c oxidase, prokaryotes (M00155)
* Cytochrome o ubiquinol oxidase (M00417)
* F-type ATPase, prokaryotes and chloroplasts (M00157)
